Peptide metabolism in Enterobacter cloacae GGT036
Subsystem of AGORA2 Enterobacter cloacae GGT036, a genome-scale metabolic model of Enterobacter cloacae GGT036, version 2.01. It holds 18 reactions and 7 genes.

- L-alanyl-L-aspartate + Water ⇌ L-alanine + L-aspartate in the cytosol. Hydrolysis of L-alanyl-L-aspartate (EC 3.4.11.23), encoded by Enterobacter_cloacae_GGT036__.RAST.CDS.813 or (Enterobacter_cloacae_GGT036__.RAST.CDS.4065 or Enterobacter_cloacae_GGT036__.RAST.CDS.3332) or Enterobacter_cloacae_GGT036__.RAST.CDS.1523 or Enterobacter_cloacae_GGT036__.RAST.CDS.883 or Enterobacter_cloacae_GGT036__.RAST.CDS.1398 or Enterobacter_cloacae_GGT036__.RAST.CDS.3386 or Enterobacter_cloacae_GGT036__.RAST.CDS.1398.
- L-alanyl-L-glutamine + Water ⇌ L-alanine + L-glutamine in the cytosol. Hydrolysis of L-alanyl-L-glutamine (EC 3.4.11.23), encoded by Enterobacter_cloacae_GGT036__.RAST.CDS.813 or (Enterobacter_cloacae_GGT036__.RAST.CDS.4065 or Enterobacter_cloacae_GGT036__.RAST.CDS.3332) or Enterobacter_cloacae_GGT036__.RAST.CDS.1523 or Enterobacter_cloacae_GGT036__.RAST.CDS.883 or Enterobacter_cloacae_GGT036__.RAST.CDS.1398 or Enterobacter_cloacae_GGT036__.RAST.CDS.3386 or Enterobacter_cloacae_GGT036__.RAST.CDS.1398.
- L-alanyl-L-glutamate + Water ⇌ L-alanine + L-glutamate in the cytosol. Hydrolysis of L-alanyl-L-glutamate (EC 3.4.11.23), encoded by Enterobacter_cloacae_GGT036__.RAST.CDS.813 or (Enterobacter_cloacae_GGT036__.RAST.CDS.3332 or Enterobacter_cloacae_GGT036__.RAST.CDS.4065) or Enterobacter_cloacae_GGT036__.RAST.CDS.1523 or Enterobacter_cloacae_GGT036__.RAST.CDS.883 or Enterobacter_cloacae_GGT036__.RAST.CDS.1398 or Enterobacter_cloacae_GGT036__.RAST.CDS.3386 or Enterobacter_cloacae_GGT036__.RAST.CDS.1398.
- L-alanylglycine + Water ⇌ L-alanine + Glycine in the cytosol. Hydrolysis of L-alanylglycine (EC 3.4.11.23), encoded by Enterobacter_cloacae_GGT036__.RAST.CDS.813 or (Enterobacter_cloacae_GGT036__.RAST.CDS.3332 or Enterobacter_cloacae_GGT036__.RAST.CDS.4065) or Enterobacter_cloacae_GGT036__.RAST.CDS.1523 or Enterobacter_cloacae_GGT036__.RAST.CDS.883 or Enterobacter_cloacae_GGT036__.RAST.CDS.1398 or Enterobacter_cloacae_GGT036__.RAST.CDS.3386 or Enterobacter_cloacae_GGT036__.RAST.CDS.1398.
- L-alanyl-L-histidine + Water ⇌ L-alanine + L-histidine in the cytosol. Hydrolysis of L-alanyl-L-histidine (EC 3.4.11.23), encoded by Enterobacter_cloacae_GGT036__.RAST.CDS.813 or (Enterobacter_cloacae_GGT036__.RAST.CDS.4065 or Enterobacter_cloacae_GGT036__.RAST.CDS.3332) or Enterobacter_cloacae_GGT036__.RAST.CDS.1523 or Enterobacter_cloacae_GGT036__.RAST.CDS.883 or Enterobacter_cloacae_GGT036__.RAST.CDS.1398 or Enterobacter_cloacae_GGT036__.RAST.CDS.3386 or Enterobacter_cloacae_GGT036__.RAST.CDS.1398.
- L-alanyl-L-leucine + Water ⇌ L-alanine + L-leucine in the cytosol. Hydrolysis of L-alanyl-L-leucine (EC 3.4.11.23), encoded by Enterobacter_cloacae_GGT036__.RAST.CDS.813 or (Enterobacter_cloacae_GGT036__.RAST.CDS.4065 or Enterobacter_cloacae_GGT036__.RAST.CDS.3332) or Enterobacter_cloacae_GGT036__.RAST.CDS.1523 or Enterobacter_cloacae_GGT036__.RAST.CDS.883 or Enterobacter_cloacae_GGT036__.RAST.CDS.1398 or Enterobacter_cloacae_GGT036__.RAST.CDS.3386 or Enterobacter_cloacae_GGT036__.RAST.CDS.1398.
- L-alanyl-L-threonine + Water ⇌ L-alanine + L-threonine in the cytosol. Hydrolysis of L-alanyl-L-threonine (EC 3.4.11.23), encoded by Enterobacter_cloacae_GGT036__.RAST.CDS.813 or (Enterobacter_cloacae_GGT036__.RAST.CDS.4065 or Enterobacter_cloacae_GGT036__.RAST.CDS.3332) or Enterobacter_cloacae_GGT036__.RAST.CDS.1523 or Enterobacter_cloacae_GGT036__.RAST.CDS.883 or Enterobacter_cloacae_GGT036__.RAST.CDS.1398 or Enterobacter_cloacae_GGT036__.RAST.CDS.3386 or Enterobacter_cloacae_GGT036__.RAST.CDS.1398.
- Water + L-methionyl-L-alanine ⇌ L-alanine + L-methionine in the cytosol. Hydrolysis of L-methionyl-L-alanine (EC 3.4.11.23), encoded by Enterobacter_cloacae_GGT036__.RAST.CDS.813 or (Enterobacter_cloacae_GGT036__.RAST.CDS.3332 or Enterobacter_cloacae_GGT036__.RAST.CDS.4065) or Enterobacter_cloacae_GGT036__.RAST.CDS.1523 or Enterobacter_cloacae_GGT036__.RAST.CDS.883 or Enterobacter_cloacae_GGT036__.RAST.CDS.1398 or Enterobacter_cloacae_GGT036__.RAST.CDS.3386 or Enterobacter_cloacae_GGT036__.RAST.CDS.1398.
- Glycyl-L-methionine + Water ⇌ Glycine + L-methionine in the cytosol. Hydrolysis of Glycyl-L-methionine (EC 3.4.11.23), encoded by Enterobacter_cloacae_GGT036__.RAST.CDS.813 or (Enterobacter_cloacae_GGT036__.RAST.CDS.3332 or Enterobacter_cloacae_GGT036__.RAST.CDS.4065) or Enterobacter_cloacae_GGT036__.RAST.CDS.1523 or Enterobacter_cloacae_GGT036__.RAST.CDS.883 or Enterobacter_cloacae_GGT036__.RAST.CDS.1398 or Enterobacter_cloacae_GGT036__.RAST.CDS.3386 or Enterobacter_cloacae_GGT036__.RAST.CDS.1398.
- Glycyl-L-asparagine + Water ⇌ L-asparagine + Glycine in the cytosol. Hydrolysis of Glycyl-L-asparagine (EC 3.4.11.23), encoded by Enterobacter_cloacae_GGT036__.RAST.CDS.813 or (Enterobacter_cloacae_GGT036__.RAST.CDS.4065 or Enterobacter_cloacae_GGT036__.RAST.CDS.3332) or Enterobacter_cloacae_GGT036__.RAST.CDS.1523 or Enterobacter_cloacae_GGT036__.RAST.CDS.883 or Enterobacter_cloacae_GGT036__.RAST.CDS.1398 or Enterobacter_cloacae_GGT036__.RAST.CDS.3386 or Enterobacter_cloacae_GGT036__.RAST.CDS.1398.
- Glycyl-L-aspartate + Water ⇌ L-aspartate + Glycine in the cytosol. Hydrolysis of Glycyl-L-aspartate (EC 3.4.11.23), encoded by Enterobacter_cloacae_GGT036__.RAST.CDS.813 or (Enterobacter_cloacae_GGT036__.RAST.CDS.4065 or Enterobacter_cloacae_GGT036__.RAST.CDS.3332) or Enterobacter_cloacae_GGT036__.RAST.CDS.1523 or Enterobacter_cloacae_GGT036__.RAST.CDS.883 or Enterobacter_cloacae_GGT036__.RAST.CDS.1398 or Enterobacter_cloacae_GGT036__.RAST.CDS.3386 or Enterobacter_cloacae_GGT036__.RAST.CDS.1398.
- Glycyl-L-glutamine + Water ⇌ L-glutamine + Glycine in the cytosol. Hydrolysis of Glycyl-L-glutamine (EC 3.4.11.23), encoded by Enterobacter_cloacae_GGT036__.RAST.CDS.813 or (Enterobacter_cloacae_GGT036__.RAST.CDS.4065 or Enterobacter_cloacae_GGT036__.RAST.CDS.3332) or Enterobacter_cloacae_GGT036__.RAST.CDS.1523 or Enterobacter_cloacae_GGT036__.RAST.CDS.883 or Enterobacter_cloacae_GGT036__.RAST.CDS.1398 or Enterobacter_cloacae_GGT036__.RAST.CDS.3386 or Enterobacter_cloacae_GGT036__.RAST.CDS.1398.
- Glycyl-L-glutamate + Water ⇌ L-glutamate + Glycine in the cytosol. Hydrolysis of Glycyl-L-glutamate (EC 3.4.11.23), encoded by Enterobacter_cloacae_GGT036__.RAST.CDS.813 or (Enterobacter_cloacae_GGT036__.RAST.CDS.3332 or Enterobacter_cloacae_GGT036__.RAST.CDS.4065) or Enterobacter_cloacae_GGT036__.RAST.CDS.1523 or Enterobacter_cloacae_GGT036__.RAST.CDS.883 or Enterobacter_cloacae_GGT036__.RAST.CDS.1398 or Enterobacter_cloacae_GGT036__.RAST.CDS.3386 or Enterobacter_cloacae_GGT036__.RAST.CDS.1398.
- Glycylleucine + Water ⇌ Glycine + L-leucine in the cytosol. Hydrolysis of Glycylleucine (EC 3.4.11.2), encoded by Enterobacter_cloacae_GGT036__.RAST.CDS.813 or (Enterobacter_cloacae_GGT036__.RAST.CDS.4065 or Enterobacter_cloacae_GGT036__.RAST.CDS.3332) or Enterobacter_cloacae_GGT036__.RAST.CDS.1523 or Enterobacter_cloacae_GGT036__.RAST.CDS.883 or Enterobacter_cloacae_GGT036__.RAST.CDS.1398 or Enterobacter_cloacae_GGT036__.RAST.CDS.3386 or Enterobacter_cloacae_GGT036__.RAST.CDS.1398.
- Glycylphenylalanine + Water ⇌ Glycine + L-phenylalanine in the cytosol. Hydrolysis of Glycylphenylalanine (EC 3.4.11.2), encoded by Enterobacter_cloacae_GGT036__.RAST.CDS.813 or (Enterobacter_cloacae_GGT036__.RAST.CDS.3332 or Enterobacter_cloacae_GGT036__.RAST.CDS.4065) or Enterobacter_cloacae_GGT036__.RAST.CDS.1523 or Enterobacter_cloacae_GGT036__.RAST.CDS.883 or Enterobacter_cloacae_GGT036__.RAST.CDS.1398 or Enterobacter_cloacae_GGT036__.RAST.CDS.3386 or Enterobacter_cloacae_GGT036__.RAST.CDS.1398.
- Glycylproline + Water ⇌ Glycine + L-proline in the cytosol. Hydrolysis of Prolylglycine (EC 3.4.13.18), encoded by Enterobacter_cloacae_GGT036__.RAST.CDS.813 or (Enterobacter_cloacae_GGT036__.RAST.CDS.3332 or Enterobacter_cloacae_GGT036__.RAST.CDS.4065) or Enterobacter_cloacae_GGT036__.RAST.CDS.1523 or Enterobacter_cloacae_GGT036__.RAST.CDS.883 or Enterobacter_cloacae_GGT036__.RAST.CDS.1398 or Enterobacter_cloacae_GGT036__.RAST.CDS.3386 or Enterobacter_cloacae_GGT036__.RAST.CDS.1398.
- Glycyl-L-tyrosine + Water ⇌ Glycine + L-tyrosine in the cytosol. Hydrolysis of Glycyl-L-tyrosine (EC 3.4.11.23), encoded by Enterobacter_cloacae_GGT036__.RAST.CDS.813 or (Enterobacter_cloacae_GGT036__.RAST.CDS.4065 or Enterobacter_cloacae_GGT036__.RAST.CDS.3332) or Enterobacter_cloacae_GGT036__.RAST.CDS.1523 or Enterobacter_cloacae_GGT036__.RAST.CDS.883 or Enterobacter_cloacae_GGT036__.RAST.CDS.1398 or Enterobacter_cloacae_GGT036__.RAST.CDS.3386 or Enterobacter_cloacae_GGT036__.RAST.CDS.1398.
- Gly-Cys + Water → L-cysteine + Glycine in the cytosol. Gly-Cys aminopeptidase, encoded by Enterobacter_cloacae_GGT036__.RAST.CDS.813 or (Enterobacter_cloacae_GGT036__.RAST.CDS.4065 or Enterobacter_cloacae_GGT036__.RAST.CDS.3332) or Enterobacter_cloacae_GGT036__.RAST.CDS.1523 or Enterobacter_cloacae_GGT036__.RAST.CDS.883 or Enterobacter_cloacae_GGT036__.RAST.CDS.1398 or Enterobacter_cloacae_GGT036__.RAST.CDS.3386 or Enterobacter_cloacae_GGT036__.RAST.CDS.1398.

Genes: Enterobacter_cloacae_GGT036__.RAST.CDS.813, Enterobacter_cloacae_GGT036__.RAST.CDS.4065, Enterobacter_cloacae_GGT036__.RAST.CDS.3332, Enterobacter_cloacae_GGT036__.RAST.CDS.1523, Enterobacter_cloacae_GGT036__.RAST.CDS.883, Enterobacter_cloacae_GGT036__.RAST.CDS.1398, Enterobacter_cloacae_GGT036__.RAST.CDS.3386